One subsystem of EMBL GEMs Nocardia niigatensis NBRC 100131, a genome-scale metabolic model of Nocardia niigatensis NBRC 100131: 21 reactions and 25 genes.
The model file names no subsystems; reactions are grouped by the subsystem or pathway that their identifiers have in BiGG, VMH, KEGG or MetaCyc, so a group may be only a fragment of its pathway.

reaction | equation | compartment | EC | gene rule | PMID
Adenylosuccinate synthase | L-Aspartate + GTP + IMP -> N6-(1,2-Dicarboxyethyl)-AMP + GDP + 2 H+ + Phosphate | cytosol | 6.3.4.4 | WP_040858575.1 or WP_040862297.1 | -
Adenylsuccinate lyase | N6-(1,2-Dicarboxyethyl)-AMP <-> AMP + Fumarate | cytosol | 4.3.2.2 | WP_040854804.1 | -
Adenylosuccinate lyase | (S)-2-[5-Amino-1-(5-phospho-D-ribosyl)imidazole-4-carboxamido]succinate <-> 5-Amino-1-(5-Phospho-D-ribosyl)imidazole-4-carboxamide + Fumarate | cytosol | 4.3.2.2 | WP_040854804.1 | -
Phosphoribosylaminoimidazolecarboxamide formyltransferase | 10-Formyltetrahydrofolate + 5-Amino-1-(5-Phospho-D-ribosyl)imidazole-4-carboxamide <-> 5-Formamido-1-(5-phospho-D-ribosyl)imidazole-4-carboxamide + 5,6,7,8-Tetrahydrofolate | cytosol | 2.1.2.3 | WP_040861505.1 | -
IMP cyclohydrolase | H2O + IMP <-> 5-Formamido-1-(5-phospho-D-ribosyl)imidazole-4-carboxamide | cytosol | 3.5.4.10 | WP_040861505.1 | -
Phosphoribosylglycinamide formyltransferase | 10-Formyltetrahydrofolate + N1-(5-Phospho-D-ribosyl)glycinamide <-> N2-Formyl-N1-(5-phospho-D-ribosyl)glycinamide + H+ + 5,6,7,8-Tetrahydrofolate | cytosol | 2.1.2.2 | WP_051152766.1 | -
Phosphoribosylformylglycinamidine synthase | ATP + N2-Formyl-N1-(5-phospho-D-ribosyl)glycinamide + L-Glutamine + H2O -> ADP + 2-(Formamido)-N1-(5-phospho-D-ribosyl)acetamidine + L-Glutamate + H+ + Phosphate | cytosol | 6.3.5.3 | WP_040854823.1 and WP_040854834.1 | -
Phosphoribosylaminoimidazole synthase | ATP + 2-(Formamido)-N1-(5-phospho-D-ribosyl)acetamidine -> ADP + 5-amino-1-(5-phospho-D-ribosyl)imidazole + 2 H+ + Phosphate | cytosol | 6.3.3.1 | WP_040854852.1 | -
Aspartate carbamoyltransferase | L-Aspartate + Carbamoyl phosphate -> N-Carbamoyl-L-aspartate + H+ + Phosphate | cytosol | 2.1.3.2 | WP_040858566.1 | -
Dihydroorotase | (S)-Dihydroorotate + H2O <-> N-Carbamoyl-L-aspartate + H+ | cytosol | 3.5.2.3 | WP_040858565.1 | -
CTP synthase (glutamine) | ATP + L-Glutamine + H2O + UTP -> ADP + CTP + L-Glutamate + 2 H+ + Phosphate | cytosol | 6.3.4.2 | WP_040863409.1 | -
Dihydoorotic acid dehydrogenase (quinone8) | (S)-Dihydroorotate + Ubiquinone-8 -> Orotate + Ubiquinol-8 | cytosol | - | WP_040858109.1 | -
Orotate phosphoribosyltransferase | Orotidine 5'-phosphate + Diphosphate <-> Orotate + 5-Phospho-alpha-D-ribose 1-diphosphate | cytosol | 2.4.2.10 | WP_040862323.1 | -
Glutamine phosphoribosyldiphosphate amidotransferase | L-Glutamine + H2O + 5-Phospho-alpha-D-ribose 1-diphosphate -> L-Glutamate + Diphosphate + 5-Phospho-beta-D-ribosylamine | cytosol | 2.4.2.14 | WP_040856826.1 or WP_085996662.1 | -
Phosphoribosylglycinamide synthase | ATP + Glycine + 5-Phospho-beta-D-ribosylamine <-> ADP + N1-(5-Phospho-D-ribosyl)glycinamide + H+ + Phosphate | cytosol | 6.3.4.13 | WP_040854792.1 | -
Dihydroorotic acid (menaquinone-8) | (S)-Dihydroorotate + Menaquinone 8 -> Menaquinol 8 + Orotate | cytosol | - | WP_040858109.1 | -
IMP dehydrogenase | H2O + IMP + NAD+ -> H+ + NADH + Xanthosine 5'-phosphate | cytosol | 1.1.1.205 | WP_040857778.1 or WP_051152693.1 or (WP_040855556.1 and WP_040857267.1 and WP_051151639.1) | -
GMP synthase | ATP + Ammonium + Xanthosine 5'-phosphate -> AMP + GMP + 2 H+ + Diphosphate | cytosol | 6.3.5.2 | WP_040857721.1 | -
GMP synthase | ATP + L-Glutamine + H2O + Xanthosine 5'-phosphate -> AMP + L-Glutamate + GMP + 2 H+ + Diphosphate | cytosol | 6.3.5.2 | WP_040855654.1 or WP_040857721.1 | -
Orotidine-5'-phosphate decarboxylase | H+ + Orotidine 5'-phosphate -> CO2 + UMP | cytosol | 4.1.1.23 | WP_040858561.1 | -
Phosphoribosylaminoimidazolesuccinocarboxamide synthase | 5-amino-1-(5-phospho-D-ribosyl)imidazole-4-carboxylate + L-Aspartate + ATP -> (S)-2-[5-Amino-1-(5-phospho-D-ribosyl)imidazole-4-carboxamido]succinate + ADP + H+ + Phosphate | cytosol | 6.3.2.6 | WP_040860230.1 | -

Genes: WP_040854804.1, WP_040858575.1, WP_040862297.1, WP_040861505.1, WP_040858566.1, WP_040863409.1, WP_040858109.1, WP_040858565.1, WP_051152766.1, WP_040856826.1, WP_085996662.1, WP_040857721.1, WP_040855654.1, WP_040857778.1, WP_051152693.1, WP_040855556.1, WP_040857267.1, WP_051151639.1, WP_040858561.1, WP_040862323.1, WP_040854792.1, WP_040854852.1, WP_040860230.1, WP_040854823.1, WP_040854834.1

Subsystem: Purine and Pyrimidine Biosynthesis